Organism: Flavobacterium sinopsychrotolerans. Proteins placed by automatic annotation (unreviewed entries).

Sub-pathway: L-homocysteine from O-succinyl-L-homoserine
Step 1 of 1. Genes: metZ (SAMN04487942_3083, A0A1H8QPY2)
  O-succinyl-L-homoserine + hydrogen sulfide = L-homocysteine + succinate [RHEA:27826]

Sub-pathway: L-homoserine from L-aspartate
Step 1 of 3: aspartate kinase (EC 2.7.2.4). Genes: SAMN04487942_0780 (A0A1H8J018)
  L-aspartate + ATP = 4-phospho-L-aspartate + ADP [RHEA:23776]
Step 1 of 3: aspartate kinase (EC 2.7.2.4); homoserine dehydrogenase (EC 1.1.1.3). Genes: SAMN04487942_2180 (A0A1H8N394), SAMN04487942_3081 (A0A1H8QQA4)
  L-aspartate + ATP = 4-phospho-L-aspartate + ADP [RHEA:23776]
  L-homoserine + NAD(+) = L-aspartate 4-semialdehyde + NADH + H(+) [RHEA:15757]
  L-homoserine + NADP(+) = L-aspartate 4-semialdehyde + NADPH + H(+) [RHEA:15761]
Step 2 of 3: aspartate-semialdehyde dehydrogenase (EC 1.2.1.11). Genes: asd (SAMN04487942_2913, A0A1H8Q6J0)
  L-aspartate 4-semialdehyde + phosphate + NADP(+) = 4-phospho-L-aspartate + NADPH + H(+) [RHEA:24284]

Sub-pathway: L-methionine from L-homocysteine (MetH route)
Step 1 of 1: methionine synthase (EC 2.1.1.13). Genes: SAMN04487942_3096 (A0A1H8QQ70)
  (6S)-5-methyl-5,6,7,8-tetrahydrofolate + L-homocysteine = (6S)-5,6,7,8-tetrahydrofolate + L-methionine [RHEA:11172]

Pathway: L-methionine biosynthesis via de novo pathway (amino-acid biosynthesis) in Flavobacterium sinopsychrotolerans.
